Organism: Durio zibethinus
Source: MapMan bin assignment (PLAZA 5.0)

Components (21):
Duzib020G0002, Duzib041G0614, Duzib093G1953, Duzib116G0535, Duzib128G0974, Duzib128G1999, Duzib133G1227, Duzib138G0539, Duzib147G0769, Duzib150G0029, Duzib168G0361, Duzib168G2339, Duzib177G0458, Duzib187G0587, Duzib187G1123, Duzib187G1783, Duzib192G0303, Duzib211G0482, Duzib235G0683, Duzib235G0738, Duzib264G0719

Assembly (3):
Duzib093G1511, Duzib128G1026, Duzib205G0897

Trafficking (4):
Duzib235G1207, Duzib235G0131, Duzib114G0880, Duzib235G1187

Microtubule-dependent insertion (21):
Duzib068G0745, Duzib138G0462, Duzib147G0194, Duzib041G0734, Duzib187G0677, Duzib041G0442, Duzib084G0465, Duzib205G0481, Duzib133G1088, Duzib187G1892, Duzib205G0353, Duzib093G1056, Duzib147G0932, Duzib264G0236, Duzib116G0133, Duzib264G0503, Duzib093G1694, Duzib264G0030, Duzib084G0694, Duzib147G0155, Duzib041G0597

Secondary (7):
Duzib041G0166 Duzib093G0910 Duzib093G1486 Duzib093G2192 Duzib116G0231 Duzib147G0063 Duzib264G1053

MapMan bin: Cell wall organisation > cellulose > cellulose synthase complex (CSC)
Identifier: 21.1.1
Parent bin: Cell wall organisation > cellulose
Child terms with annotated genes: Cell wall organisation > cellulose > cellulose synthase complex (CSC) > CSC components (21); Cell wall organisation > cellulose > cellulose synthase complex (CSC) > CSC assembly (3); Cell wall organisation > cellulose > cellulose synthase complex (CSC) > CSC trafficking (4); Cell wall organisation > cellulose > cellulose synthase complex (CSC) > microtubule-dependent CSC insertion (21); Cell wall organisation > cellulose > cellulose synthase complex (CSC) > secondary cell wall CSC (7)
